RNA processing > RNA surveillance > mRNA deadenylation-dependent decay
Solanum tuberosum, MapMan bin assignment (PLAZA 5.0)

Identifier: 16.4.2
Parent bin: RNA processing > RNA surveillance
Child terms with annotated genes: RNA processing > RNA surveillance > mRNA deadenylation-dependent decay > mRNA deadenylation (11); RNA processing > RNA surveillance > mRNA deadenylation-dependent decay > mRNA decapping complex (4); RNA processing > RNA surveillance > mRNA deadenylation-dependent decay > mRNA decay factor (PAT1) (2); RNA processing > RNA surveillance > mRNA deadenylation-dependent decay > exoribonuclease (SOV) (1)

RNA processing > RNA surveillance > mRNA deadenylation-dependent decay > mRNA deadenylation (11):
- LOC102587481 (uncharacterized LOC102587481)
- LOC102585273 (probable NOT transcription complex subunit VIP2)
- LOC102579065 (probable NOT transcription complex subunit VIP2)
- LOC102594631 (probable CCR4-associated factor 1 homolog 11)
- LOC102578270 (probable CCR4-associated factor 1 homolog 9)
- PGSC0003DMG400003412
- LOC102581626 (poly(A)-specific ribonuclease PARN)
- LOC102587385 (probable CCR4-associated factor 1 homolog 11)
- LOC107058215 (uncharacterized LOC107058215)
- LOC102604792 (uncharacterized LOC102604792)
- LOC102598581 (carbon catabolite repressor protein 4 homolog 1-like)

RNA processing > RNA surveillance > mRNA deadenylation-dependent decay > mRNA decapping complex (4):
- LOC102577651 (uncharacterized LOC102577651)
- LOC102579708 (protein decapping 5)
- LOC102591744 (mRNA-decapping enzyme-like protein)
- PGSC0003DMG400008857

RNA processing > RNA surveillance > mRNA deadenylation-dependent decay > mRNA decay factor (PAT1) (2):
LOC102596910 LOC102594467

RNA processing > RNA surveillance > mRNA deadenylation-dependent decay > exoribonuclease (SOV) (1):
- LOC102589561 (DIS3-like exonuclease 2)
